One subsystem of Gut microbiome atlas model msp_0766, a genome-scale metabolic model of unclassified Oscillibacter (metagenomic species pangenome msp_0766): 9 reactions.
The model file names no subsystems; reactions are grouped by the subsystem or pathway that their identifiers have in BiGG, VMH, KEGG or MetaCyc, so a group may be only a fragment of its pathway.

reaction | equation | compartment | EC | gene rule | PMID
2,3-Dihydroxy-3-methylbutanoate hydro-lyase | 2,3-Dihydroxy-isovalerate -> H2O + 3-Methyl-2-oxobutanoate | cytosol | 4.2.1.9 | - | -
5,10-Methylenetetrahydrofolate:3-methyl-2-oxobutanoate | H2O + 3-Methyl-2-oxobutanoate + 5-10-Methylenetetrahydrofolate <-> Tetrahydrofolate + 2-Dehydropantoate | cytosol | 2.1.2.11 | - | -
(R)-Pantoate:NADP+ 2-oxidoreductase | NADPH + H+ + 2-Dehydropantoate -> NADP + Pantoate | cytosol | 1.1.1.169 | - | -
ATP:pantothenate 4'-phosphotransferase | ATP + Pantetheine -> ADP + Phosphopantetheine | cytosol | 2.7.1.33, 2.7.1.34 | - | -
ATP:pantetheine-4'-phosphate adenylyltransferase | ATP + Phosphopantetheine <-> PPi + Dephospho-CoA | cytosol | 2.7.7.3 | - | -
ATP:dephospho-CoA 3'-phosphotransferase | ATP + Dephospho-CoA -> ADP + CoA | cytosol | 2.7.1.24 | - | -
ATP:pantothenate 4'-phosphotransferase | ATP + N-Pantothenoylcysteine <-> ADP + (R)-4'-Phosphopantothenoyl-L-cysteine | cytosol | 2.7.1.33 | - | -
N-[(R)-4'-Phosphopantothenoyl]-L-cysteine carboxy-lyase | H+ + (R)-4'-Phosphopantothenoyl-L-cysteine -> CO2 + Phosphopantetheine | cytosol | 4.1.1.36 | - | -
ATP:pantothenate 4'-phosphotransferase | ATP + PAN -> ADP + 4-phosphopantothenate | cytosol | 2.7.1.33 | - | -

Subsystem: Pantothenate and CoA biosynthesis